Protein homeostasis > ubiquitin-proteasome system > membrane-associated protein degradation > ER-associated protein degradation (ERAD) > substrate extraction > substrate-to-CDC48 bridging factor (PUX1)
Allium sativum, MapMan bin assignment (PLAZA 5.0)

Identifier: 19.2.4.2.2.1
Parent bin: Protein homeostasis > ubiquitin-proteasome system > membrane-associated protein degradation > ER-associated protein degradation (ERAD) > substrate extraction

Genes assigned to this bin (2):
- Asa8G04366
- Asa4G03046
